phaeogem Pelvetia canaliculata: NADPH repair (prokaryotes)
Organism: Pelvetia canaliculata
3 reactions and 7 genes.

1. RXN-20456
   NADPH + H2O -> (R)-NADPHX  (cytosol)

2. (6R)-6beta-hydroxy-1,4,5,6-tetrahydronicotinamide-adenine-dinucleotide-phosphate 6-epimerase
   (R)-NADPHX -> (S)-NADPHX  (cytosol)
   Genes: (P_canaliculata_contig15969_7392_1) or (P_canaliculata_contig3233_14089_1) or (P_canaliculata_contig45_16822_1) or (P_canaliculata_contig822_21985_1) or (P_canaliculata_contig45_16822_1 and P_canaliculata_contig15969_7392_1) or (P_canaliculata_contig119413_2495_1 and P_canaliculata_contig9334_23344_1 and P_canaliculata_contig19_9581_1) or (P_canaliculata_contig9334_23344_1)

3. RXN-20457
   NADPH + H2O -> (S)-NADPHX  (cytosol)

Genes: P_canaliculata_contig15969_7392_1, P_canaliculata_contig3233_14089_1, P_canaliculata_contig45_16822_1, P_canaliculata_contig822_21985_1, P_canaliculata_contig119413_2495_1, P_canaliculata_contig9334_23344_1, P_canaliculata_contig19_9581_1